A KEGG organism pathway
Organism: Varroa destructor (honeybee mite) (Eukaryotes > Animals > other Arthropods > Chelicerates)
The steps and any description are KEGG's general ones. This genome's genes are matched to them by orthology.

Genes
* mtSSB (111245206): single-stranded DNA-binding protein, mitochondrial-like [K03111]
* rnh1 (111245779): ribonuclease H1-like isoform X1 [K03469; EC 3.1.26.4]
* RPA1 (111250051): replication protein A 70 kDa DNA-binding subunit-like [K07466]
* PCNA (111255538): proliferating cell nuclear antigen-like [K04802]
* Dna2 (111247574): DNA replication ATP-dependent helicase/nuclease DNA2-like isoform X1 [K10742; EC 5.6.2.3, 3.1.-.-]
* Fen1 (111244619): flap endonuclease 1-like [K04799; EC 3.1.-.-]
* DNAlig1 (111246951): DNA ligase 1-like [K10747; EC 6.5.1.1, 6.5.1.6, 6.5.1.7]
* PolA1 (111253287): DNA polymerase alpha catalytic subunit-like isoform X1 [K02320; EC 2.7.7.7]
* PolA2 (111243432): DNA polymerase alpha subunit B-like [K02321]
* Prim1 (111244867): DNA primase small subunit-like isoform X1 [K02684; EC 2.7.7.102]
* Prim2 (111243359): probable DNA primase large subunit isoform X1 [K02685]
* PolD1 (111246717): DNA polymerase delta catalytic subunit-like [K02327; EC 2.7.7.7]
* PolD2 (111245067): DNA polymerase delta subunit 2-like [K02328]
* PolE1 (111247908): DNA polymerase epsilon catalytic subunit A-like isoform X1 [K02324; EC 2.7.7.7]
* PolE2 (111248617): DNA polymerase epsilon subunit 2-like [K02325; EC 2.7.7.7]
* Chrac-14 (111250902): DNA polymerase epsilon subunit 3-like [K02326; EC 2.7.7.7]
* 111244081: DNA polymerase epsilon subunit 4-like [K03506; EC 2.7.7.7]
* Mcm2 (111248841): DNA replication licensing factor mcm2-like [K02540; EC 5.6.2.3]
* Mcm3 (111245487): zygotic DNA replication licensing factor mcm3-like [K02541; EC 5.6.2.3]
* dpa (111247512): DNA replication licensing factor MCM4-like [K02212; EC 5.6.2.3]
* Mcm5 (111251867): DNA replication licensing factor mcm5-A-like [K02209; EC 5.6.2.3]
* Mcm6 (111250712): zygotic DNA replication licensing factor mcm6-B-like [K02542; EC 5.6.2.3]
* Mcm7 (111244472): DNA replication licensing factor mcm7-B-like [K02210; EC 5.6.2.3]
* RPA2 (111247201): replication protein A 32 kDa subunit-A-like isoform X1 [K10739]
* 111249204: uncharacterized protein LOC111249204 isoform X1 [K10740]
* 111250094: replication factor C subunit 1-like isoform X1 [K10754]
* 111246822: replication factor C subunit 4-like [K10755]
* RfC4 (111255325): replication factor C subunit 2-like [K10755]
* RfC3 (111253224): replication factor C subunit 5-like [K10756]
* RfC38 (111249725): replication factor C subunit 3-like isoform X1 [K10756]
* 111251313: ribonuclease H2 subunit A-like [K10743; EC 3.1.26.4]
* 111253312: ribonuclease H2 subunit B-like [K10744]
* 111243170: uncharacterized protein LOC111243170 isoform X1 [K10745]

This pathway is DNA replication - Varroa destructor (honeybee mite).
KEGG pathway vde03030
Class: Genetic Information Processing > Replication and repair
